Organism: Piscibacillus halophilus. Proteins placed by automatic annotation (unreviewed entries).

Sub-pathway: AMP from ADP
Step 1 of 1: adenylate kinase (EC 2.7.4.3). Genes: adk (SAMN05216362_11824, A0A1H9H7X8)
  AMP + ATP = 2 ADP [RHEA:12973]

Sub-pathway: AMP from adenine
Step 1 of 1: adenine phosphoribosyltransferase (EC 2.4.2.7). Genes: apt (SAMN05216362_10492, A0A1H9BUJ1)
  AMP + diphosphate = 5-phospho-alpha-D-ribose 1-diphosphate + adenine [RHEA:16609]

Pathway: AMP biosynthesis via salvage pathway (purine metabolism) in Piscibacillus halophilus.
